Peptidoglycan biosynthesis in Puniceispirillum marinum (SeqCode)

Class: Cell wall biogenesis. Proteins placed by automatic annotation (unreviewed entries).

Member: D-alanine--D-alanine ligase (EC 6.3.2.4). Genes: ddl (SAR116_2331, D5BPS2)
  2 D-alanine + ATP = D-alanyl-D-alanine + ADP + phosphate + H(+) [RHEA:11224]
Member: UDP-N-acetylmuramate dehydrogenase (EC 1.3.1.98). Genes: murB (SAR116_2332, D5BPS3)
  UDP-N-acetyl-alpha-D-muramate + NADP(+) = UDP-N-acetyl-3-O-(1-carboxyvinyl)-alpha-D-glucosamine + NADPH + H(+) [RHEA:12248]
Member: UDP-N-acetylmuramoyl-L-alanine--D-glutamate ligase (EC 6.3.2.9). Genes: murD (SAR116_2336, D5BPS7)
  UDP-N-acetyl-alpha-D-muramoyl-L-alanine + D-glutamate + ATP = UDP-N-acetyl-alpha-D-muramoyl-L-alanyl-D-glutamate + ADP + phosphate + H(+) [RHEA:16429]
Member: UDP-N-acetylglucosamine 1-carboxyvinyltransferase (EC 2.5.1.7). Genes: murA (SAR116_1321, D5BTG7)
  phosphoenolpyruvate + UDP-N-acetyl-alpha-D-glucosamine = UDP-N-acetyl-3-O-(1-carboxyvinyl)-alpha-D-glucosamine + phosphate [RHEA:18681]
Member: UDP-N-acetylmuramate--L-alanine ligase (EC 6.3.2.8). Genes: murC (SAR116_2333, D5BPS4)
  UDP-N-acetyl-alpha-D-muramate + L-alanine + ATP = UDP-N-acetyl-alpha-D-muramoyl-L-alanine + ADP + phosphate + H(+) [RHEA:23372]
Member: UDP-N-acetylmuramoyl-L-alanyl-D-glutamate--2,6-diaminopimelate ligase (EC 6.3.2.13). Genes: murE (SAR116_2339, D5BPT0)
  UDP-N-acetyl-alpha-D-muramoyl-L-alanyl-D-glutamate + meso-2,6-diaminopimelate + ATP = UDP-N-acetyl-alpha-D-muramoyl-L-alanyl-gamma-D-glutamyl-meso-2,6-diaminopimelate + ADP + phosphate + H(+) [RHEA:23676]
Member: peptidoglycan glycosyltransferase (EC 2.4.99.28). Genes: mrdB (SAR116_0706, D5BRQ2), SAR116_1031 (D5BSM7)
  [GlcNAc-(1->4)-Mur2Ac(oyl-L-Ala-gamma-D-Glu-L-Lys-D-Ala-D-Ala)](n)-di-trans,octa-cis-undecaprenyl diphosphate + beta-D-GlcNAc-(1->4)-Mur2Ac(oyl-L-Ala-gamma-D-Glu-L-Lys-D-Ala-D-Ala)-di-trans,octa-cis-undecaprenyl diphosphate = [GlcNAc-(1->4)-Mur2Ac(oyl-L-Ala-gamma-D-Glu-L-Lys-D-Ala-D-Ala)](n+1)-di-trans,octa-cis-undecaprenyl diphosphate + di-trans,octa-cis-undecaprenyl diphosphate + H(+) [RHEA:23708]
Member: UDP-N-acetylmuramoyl-tripeptide--D-alanyl-D-alanine ligase (EC 6.3.2.10). Genes: murF (SAR116_2338, D5BPS9)
  D-alanyl-D-alanine + UDP-N-acetyl-alpha-D-muramoyl-L-alanyl-gamma-D-glutamyl-meso-2,6-diaminopimelate + ATP = UDP-N-acetyl-alpha-D-muramoyl-L-alanyl-gamma-D-glutamyl-meso-2,6-diaminopimeloyl-D-alanyl-D-alanine + ADP + phosphate + H(+) [RHEA:28374]
Member: phospho-N-acetylmuramoyl-pentapeptide-transferase (EC 2.7.8.13). Genes: mraY (SAR116_2337, D5BPS8)
  UDP-N-acetyl-alpha-D-muramoyl-L-alanyl-gamma-D-glutamyl-meso-2,6-diaminopimeloyl-D-alanyl-D-alanine + di-trans,octa-cis-undecaprenyl phosphate = di-trans,octa-cis-undecaprenyl diphospho-N-acetyl-alpha-D-muramoyl-L-alanyl-D-glutamyl-meso-2,6-diaminopimeloyl-D-alanyl-D-alanine + UMP [RHEA:28386]
Member: undecaprenyldiphospho-muramoylpentapeptide beta-N-acetylglucosaminyltransferase (EC 2.4.1.227). Genes: murG (SAR116_2334, D5BPS5)
  di-trans,octa-cis-undecaprenyl diphospho-N-acetyl-alpha-D-muramoyl-L-alanyl-D-glutamyl-meso-2,6-diaminopimeloyl-D-alanyl-D-alanine + UDP-N-acetyl-alpha-D-glucosamine = di-trans,octa-cis-undecaprenyl diphospho-[N-acetyl-alpha-D-glucosaminyl-(1->4)]-N-acetyl-alpha-D-muramoyl-L-alanyl-D-glutamyl-meso-2,6-diaminopimeloyl-D-alanyl-D-alanine + UDP + H(+) [RHEA:31227]
Other members. Genes: SAR116_2149 (D5BNV8), SAR116_0355 (D5BQA0), murJ (SAR116_1597, D5BU93)
